# Vesicle trafficking > exocytic trafficking > secretory vesicle trafficking > ECHIDNA-YIP trafficking complex > component ECHIDNA

Organism: Phyllostachys edulis
Source: MapMan bin assignment (PLAZA 5.0)

Genes assigned to this bin (3):
- PH02Gene08044
- PH02Gene29261
- PH02Gene44758

Identifier: 22.5.3.2.1
Parent bin: Vesicle trafficking > exocytic trafficking > secretory vesicle trafficking > ECHIDNA-YIP trafficking complex
